Organism: Citricoccus muralis. Proteins placed by automatic annotation (unreviewed entries).

Member: 3-hydroxyisobutyrate dehydrogenase (EC 1.1.1.31). Genes: C8E99_2801 (A0A3D9LIP7)
  3-hydroxy-2-methylpropanoate + NAD(+) = 2-methyl-3-oxopropanoate + NADH + H(+) [RHEA:17681]

Pathway: L-valine degradation (amino-acid degradation) in Citricoccus muralis.
